Organism: Aegilops tauschii
Source: MapMan bin assignment (PLAZA 5.0)

Genes assigned to this bin (1):
- AET3Gv20214800

MapMan bin: Cell cycle organisation > mitosis and meiosis > meiotic recombination > DNA strand exchange > DMC1-recruitment protein (BRCA2)
Identifier: 13.3.5.4.2
Parent bin: Cell cycle organisation > mitosis and meiosis > meiotic recombination > DNA strand exchange
